Fatty acid biosynthesis in Vairimorpha ceranae

Class: Lipid metabolism. Proteins placed by automatic annotation (unreviewed entries).

Member: very-long-chain (3R)-3-hydroxyacyl-CoA dehydratase (EC 4.2.1.134). Genes: AAJ76_1500035391 (A0A0F9WG00)
  a very-long-chain (3R)-3-hydroxyacyl-CoA = a very-long-chain (2E)-enoyl-CoA + H2O [RHEA:45812]
